Pathway: Glycolysis / Gluconeogenesis - Methylobacterium currus
KEGG pathway mee00010
Organism: Methylobacterium currus (Prokaryotes > Bacteria > Alphaproteobacteria > Methylobacterium)
Derived from the reference map by orthology, which does not show that the pathway is active here.
Class: Metabolism > Carbohydrate metabolism

Gluconeogenesis, oxaloacetate => fructose-6P (module M00003, complete in this genome):
Step 1: Oxaloacetate => Phosphoenolpyruvate. ATP + Oxaloacetate <=> ADP + Phosphoenolpyruvate + CO2 (R00341, EC 4.1.1.49). Catalysed by phosphoenolpyruvate carboxykinase (ATP): DA075_24055.
Step 2: Phosphoenolpyruvate <=> 2-Phospho-D-glycerate. 2-Phospho-D-glycerate <=> Phosphoenolpyruvate + H2O (R00658, EC 4.2.1.11). Catalysed by enolase 1/2/3: DA075_06315.
Step 3: 2-Phospho-D-glycerate <=> 3-Phospho-D-glycerate (R01518, EC 5.4.2.11). Catalysed by 2,3-bisphosphoglycerate-dependent phosphoglycerate mutase: DA075_16570; 2,3-bisphosphoglycerate-dependent phosphoglycerate mutase: DA075_32180.
Step 4: 3-Phospho-D-glycerate <=> 3-Phospho-D-glyceroyl phosphate. ATP + 3-Phospho-D-glycerate <=> ADP + 3-Phospho-D-glyceroyl phosphate (R01512, EC 2.7.2.3). Catalysed by phosphoglycerate kinase: pgk (DA075_25770).
Step 5: 3-Phospho-D-glyceroyl phosphate <=> D-Glyceraldehyde 3-phosphate. D-Glyceraldehyde 3-phosphate + Orthophosphate + NAD+ <=> 3-Phospho-D-glyceroyl phosphate + NADH + H+ (R01061, EC 1.2.1.12). Catalysed by glyceraldehyde 3-phosphate dehydrogenase (phosphorylating): gap (DA075_25760).
Step 6: D-Glyceraldehyde 3-phosphate <=> Glycerone phosphate (R01015, EC 5.3.1.1). Catalysed by triosephosphate isomerase (TIM): DA075_03890.
Step 7: Glycerone phosphate + D-Glyceraldehyde 3-phosphate <=> D-Fructose 1,6-bisphosphate. D-Fructose 1,6-bisphosphate <=> Glycerone phosphate + D-Glyceraldehyde 3-phosphate (R01068, EC 4.1.2.13). Catalysed by fructose-bisphosphate aldolase, class II: DA075_25775.
Step 8: D-Fructose 1,6-bisphosphate => D-Fructose 6-phosphate. D-Fructose 1,6-bisphosphate + H2O <=> D-Fructose 6-phosphate + Orthophosphate (R00762, EC 3.1.3.11). Catalysed by fructose-1,6-bisphosphatase I: DA075_00170; fructose-1,6-bisphosphatase II / sedoheptulose-1,7-bisphosphatase: glpX (DA075_28640).

Pyruvate oxidation, pyruvate => acetyl-CoA (module M00307, complete in this genome):
Step 1: Pyruvate + Thiamin diphosphate => 2-(alpha-Hydroxyethyl)thiamine diphosphate. Pyruvate + Thiamin diphosphate <=> 2-(alpha-Hydroxyethyl)thiamine diphosphate + CO2 (R00014, EC 1.2.4.1). Catalysed by pyruvate dehydrogenase E1 component subunit alpha: pdhA (DA075_06295); pyruvate dehydrogenase E1 component subunit beta: DA075_06290; pyruvate dehydrogenase E1 component: DA075_12355.
Step 2: 2-(alpha-Hydroxyethyl)thiamine diphosphate + Enzyme N6-(lipoyl)lysine <=> [Dihydrolipoyllysine-residue acetyltransferase] S-acetyldihydrolipoyllysine + Thiamin diphosphate (R03270, EC 1.2.4.1). Catalysed by pyruvate dehydrogenase E1 component subunit alpha: pdhA; pyruvate dehydrogenase E1 component subunit beta: DA075_06290; pyruvate dehydrogenase E1 component: DA075_12355.
Step 3: [Dihydrolipoyllysine-residue acetyltransferase] S-acetyldihydrolipoyllysine <=> Acetyl-CoA + Enzyme N6-(dihydrolipoyl)lysine. Acetyl-CoA + Enzyme N6-(dihydrolipoyl)lysine <=> CoA + [Dihydrolipoyllysine-residue acetyltransferase] S-acetyldihydrolipoyllysine (R02569, EC 2.3.1.12). Catalysed by pyruvate dehydrogenase E2 component (dihydrolipoyllysine-residue acetyltransferase): DA075_00890, DA075_06275, aceF (DA075_15645).
- Alternative to steps 1-3: Pyruvate => Acetyl-CoA. Pyruvate + CoA + NAD+ <=> Acetyl-CoA + CO2 + NADH + H+ (R00209, EC 1.2.1.104). Catalysed by pyruvate dehydrogenase E1 component subunit alpha: pdhA; pyruvate dehydrogenase E1 component subunit beta: DA075_06290; pyruvate dehydrogenase E1 component: DA075_12355; dihydrolipoyl dehydrogenase: lpdA (DA075_04155), lpdA (DA075_06270), DA075_12030, lpdA (DA075_15650), DA075_26150; pyruvate dehydrogenase E2 component (dihydrolipoyllysine-residue acetyltransferase): DA075_00890, DA075_06275, aceF.
Step 4: Enzyme N6-(dihydrolipoyl)lysine <=> Enzyme N6-(lipoyl)lysine. Enzyme N6-(dihydrolipoyl)lysine + NAD+ <=> Enzyme N6-(lipoyl)lysine + NADH + H+ (R07618, EC 1.8.1.4). Catalysed by dihydrolipoyl dehydrogenase: lpdA, DA075_12030, DA075_26150.

Glycolysis (Embden-Meyerhof pathway), glucose => pyruvate (module M00001, partly present):
Step 1: alpha-D-Glucose => alpha-D-Glucose 6-phosphate. ATP + alpha-D-Glucose <=> ADP + alpha-D-Glucose 6-phosphate (R01786, EC 2.7.1.2). Catalysed by glucokinase: DA075_20520.
Step 2: alpha-D-Glucose 6-phosphate <=> D-Fructose 6-phosphate (R13199, EC 5.3.1.9). Catalysed by transaldolase / glucose-6-phosphate isomerase: tal (DA075_05185).
Step 3: D-Fructose 6-phosphate => D-Fructose 1,6-bisphosphate. Reaction R00756 or R05805. No gene is listed for this step.
Step 4: D-Fructose 1,6-bisphosphate <=> Glycerone phosphate + D-Glyceraldehyde 3-phosphate. Reaction R01068 (DA075_25775), as in step 7 of module M00003.
Step 5: Glycerone phosphate <=> D-Glyceraldehyde 3-phosphate. Reaction R01015 (DA075_03890), as in step 6 of module M00003.
Step 6: D-Glyceraldehyde 3-phosphate <=> 3-Phospho-D-glyceroyl phosphate. Reaction R01061 (gap), as in step 5 of module M00003.
Step 7: 3-Phospho-D-glyceroyl phosphate <=> 3-Phospho-D-glycerate. Reaction R01512 (pgk), as in step 4 of module M00003.
Step 8: 3-Phospho-D-glycerate <=> 2-Phospho-D-glycerate. Reaction R01518 (DA075_16570, DA075_32180), as in step 3 of module M00003.
Step 9: 2-Phospho-D-glycerate <=> Phosphoenolpyruvate. Reaction R00658 (DA075_06315), as in step 2 of module M00003.
Step 10: Phosphoenolpyruvate => Pyruvate. ATP + Pyruvate <=> ADP + Phosphoenolpyruvate (R00200, EC 2.7.1.40). Catalysed by pyruvate kinase: pyk (DA075_07485), pyk (DA075_07725), pyk (DA075_10525).

Further reactions:
- alpha-D-Glucose <=> beta-D-Glucose (R01602, EC 5.1.3.3). Catalysed by aldose 1-epimerase: DA075_02845.
- beta-D-Glucose => beta-D-Glucose 6-phosphate. ATP + beta-D-Glucose <=> ADP + beta-D-Glucose 6-phosphate (R01600, EC 2.7.1.2). Catalysed by glucokinase: DA075_20520.
- alpha-D-Glucose 6-phosphate <=> beta-D-Glucose 6-phosphate (R02739, EC 5.3.1.9). Catalysed by transaldolase / glucose-6-phosphate isomerase: tal.
- alpha-D-Glucose 6-phosphate <=> beta-D-Fructose 6-phosphate (R02740, EC 5.3.1.9). Catalysed by transaldolase / glucose-6-phosphate isomerase: tal.
- D-Fructose 6-phosphate <=> D-Fructose 1,6-bisphosphate. Diphosphate + D-Fructose 6-phosphate <=> Orthophosphate + D-Fructose 1,6-bisphosphate (R00764, EC 2.7.1.90). Catalysed by diphosphate-dependent phosphofructokinase: DA075_14305.
- Pyruvate <=> Phosphoenolpyruvate. ATP + Pyruvate + Orthophosphate <=> AMP + Phosphoenolpyruvate + Diphosphate (R00206, EC 2.7.9.1). Catalysed by pyruvate, orthophosphate dikinase: DA075_08620.
- Acetyl-CoA => Acetate. ATP + Acetate + CoA <=> ADP + Acetyl-CoA + Orthophosphate (R00229, EC 6.2.1.13). Catalysed by acetate---CoA ligase (ADP-forming): DA075_02690.
- Acetate => Acetyl-CoA. ATP + Acetate + CoA <=> AMP + Diphosphate + Acetyl-CoA (R00235, EC 6.2.1.1). Catalysed by acetyl-CoA synthetase: DA075_01200, acs (DA075_19660), DA075_20600.
- Acetaldehyde <=> Acetate. Acetaldehyde + NAD+ + H2O <=> Acetate + NADH + H+ (R00710, EC 1.2.1.3). Catalysed by aldehyde dehydrogenase (NAD+): DA075_01990, DA075_02040, DA075_29320.
- Acetaldehyde <=> Acetate. Acetaldehyde + NADP+ + H2O <=> Acetate + NADPH + H+ (R00711, EC 1.2.1.-). Catalysed by aldehyde dehydrogenase: DA075_11490.
- Ethanol <=> Acetaldehyde. Ethanol + NAD+ <=> Acetaldehyde + NADH + H+ (R00754, EC 1.1.1.1). Catalysed by S-(hydroxymethyl)glutathione dehydrogenase / alcohol dehydrogenase: DA075_25115; alcohol dehydrogenase, propanol-preferring: DA075_20940.
- D-Glucose 1-phosphate => alpha-D-Glucose. D-Glucose 1-phosphate + H2O <=> alpha-D-Glucose + Orthophosphate (R00947, EC 3.1.3.10). Catalysed by glucose-1-phosphatase: DA075_24885.
- D-Glucose 1-phosphate <=> alpha-D-Glucose 6-phosphate (R00959, EC 5.4.2.2). Catalysed by phosphoglucomutase: DA075_21335.
- Ethanol <=> Acetaldehyde. Ethanol + 2 Ferricytochrome c <=> 2 Ferrocytochrome c + Acetaldehyde + 2 H+ (R05198, EC 1.1.2.8). Catalysed by alcohol dehydrogenase (cytochrome c): DA075_03080, DA075_13210.

Modules complete in this genome:
- Glycolysis, core module involving three-carbon compounds (M00002)
- Gluconeogenesis, oxaloacetate => fructose-6P (M00003)
- Pyruvate oxidation, pyruvate => acetyl-CoA (M00307)
